A KEGG organism pathway
Organism: Aphelocoma coerulescens (scrub jay) (Eukaryotes > Animals > Birds > Passeriformes)
Derived from the reference map by orthology, which does not show that the pathway is active here.
Only part of this genome's gene assignments is listed here.

## Interactions and regulation (reference wiring, genes placed by orthology)
- ATM activates CHEK2 and TP53 by phosphorylation.
- CHEK2 activates TP53 by phosphorylation.
- TP53 activates MDM2.
- TP53 induces expression of CDKN1A, SFN, RPRM, GADD45B/GADD45G/GADD45A, GTSE1, FAS, PIDD1, 138121600 [TNFRSF10A_B], BAX, PMAIP1, TP53I3/EI24, SHISA5, ZMAT3, SIAH1, IGFBP3, SERPINE1, ADGRB1, CD82, THBS1, SERPINB5, DDB2, RRM2B/RRM2, SESN1 group (SESN1, SESN3, SESN2, 138110520 [SESN1_3]), PTEN, TSC2, STEAP3, MDM2, COP1, RCHY1, CCNG1/CCNG2, PPM1D, TP73, SIVA1 and AIFM2.
- SFN inhibits the complex of CDK1 + CCNB2.
- CDKN1A inhibits the complex of CDK4/CDK6 + CCND1/CCND2/CCND3 and the complex of CDK2 + CCNE2/CCNE1.
- GADD45B/GADD45G/GADD45A inhibits the complex of CDK1 + CCNB2.
- SIVA1 inhibits BCL2L1 and BCL2.
- BCL2 inhibits BAX.
- BCL2L1 inhibits BAX.
- SIAH1 acts indirectly on CYCS.
- CYCS activates CASP9.
- CASP9 activates CASP3.
- IGFBP3 inhibits IGF1.
- ATR activates CHEK1 and TP53 by phosphorylation.
- CHEK1 activates TP53 by phosphorylation.
- BID acts indirectly on CYCS.
- APAF1 activates CASP9.
- MDM4 activates MDM2.
- MDM4 inhibits TP53.

## Genes
- PTEN (138112169): phosphatidylinositol-3,4,5-trisphosphate 3-phosphatase and dual-specificity protein phosphatase PTEN [K01110; EC 3.1.3.16, 3.1.3.48, 3.1.3.67]
- APAF1 (138102804): apoptotic protease-activating factor [K02084]
- CDK1 (138112280): cyclin-dependent kinase 1 [K02087; EC 2.7.11.22, 2.7.11.23]
- CDK4 (138100094): cyclin-dependent kinase 4 [K02089; EC 2.7.11.22]
- CDK6 (138106353): cyclin-dependent kinase 6 [K02091; EC 2.7.11.22]
- BAX (138101479): apoptosis regulator BAX [K02159]
- BCL2 (138106913): apoptosis regulator Bcl-2 [K02161]
- CASP3 (138109783): caspase 3 [K02187; EC 3.4.22.56]
- CDK2 (138100954): cyclin-dependent kinase 2 [K02206; EC 2.7.11.22]
- CHEK1 (138098276): serine/threonine-protein kinase CHEK1 [K02216; EC 2.7.11.1]
- SERPINE1 (138101501): plasminogen activator inhibitor 1 [K03982]
- FAS (138112462): tumor necrosis factor receptor superfamily member 6 [K04390]
- CASP9 (138121429): caspase 9 [K04399; EC 3.4.22.62]
- GADD45B (138099767): growth arrest and DNA-damage-inducible protein [K04402]
- GADD45G (138103718): growth arrest and DNA-damage-inducible protein [K04402]
- GADD45A (138114339): growth arrest and DNA-damage-inducible protein [K04402]
- TP53 (138100819): tumor protein p53 [K04451]
- CCND1 (138111153): G1/S-specific cyclin-D1 [K04503]
- SIAH1 (138116845): E3 ubiquitin-protein ligase SIAH1 [K04506; EC 2.3.2.27]
- BCL2L1 (138121019): Bcl-2-like 1 (apoptosis regulator Bcl-X) [K04570]
- ADGRB1 (138106038): adhesion G protein-coupled receptor B1 [K04596]
- 138121600: tumor necrosis factor receptor superfamily member 10A/B [K04722]
- BID (138104398): BH3 interacting domain death agonist [K04726]
- ATM (138109925): serine-protein kinase ATM [K04728; EC 2.7.11.1]
- IGF1 (138104157): insulin-like growth factor 1 [K05459]
- CD82 (138111425): CD82 antigen [K06509]
- CDKN1A (138098781): cyclin-dependent kinase inhibitor 1A [K06625]
- CCNE2 (138105342): G1/S-specific cyclin-E1 [K06626]
- CCNE1 (138116956): G1/S-specific cyclin-E1 [K06626]
- ATR (138114467): serine/threonine-protein kinase ATR [K06640; EC 2.7.11.1]
- CHEK2 (138119485): serine/threonine-protein kinase CHEK2 [K06641; EC 2.7.11.1]
- MDM2 (138100926): E3 ubiquitin-protein ligase Mdm2 [K06643; EC 2.3.2.27]
- SFN (138121964): stratifin [K06644]
- TSC2 (138118993): tuberous sclerosis 2 [K07207]
- CYCS (138106484): cytochrome c [K08738]
- MDM4 (138098802): protein Mdm4 [K10127]
- RPRM (138113414): reprimo, TP53-dependent G2 arrest mediator candidate [K10128]
- GTSE1 (138098597): G-2 and S-phase expressed protein 1 [K10129]
- PIDD1 (138111383): leucine-rich repeats and death domain-containing protein [K10130]
- PMAIP1 (138103707): phorbol-12-myristate-13-acetate-induced protein 1 [K10131]
- TP53I3 (138107423): NADPH:quinone reductase [K10133; EC 1.6.5.5]
- EI24 (138098324): etoposide-induced 2.4 mRNA [K10134]
- SHISA5 (138117653): protein shisa-5 [K10135]
- ZMAT3 (138114561): zinc finger, matrin type 3 [K10137]
- IGFBP3 (138106734): insulin-like growth factor-binding protein 3 [K10138]
- SERPINB5 (138106906): serpin B5 [K10139]
- DDB2 (138111449): DNA damage-binding protein 2 [K10140]
- SESN1 (138108400): sestrin 1/3 [K10141]
- SESN3 (138110323): sestrin 1/3 [K10141]
- 138110520: sestrin 1/3 [K10141]
- STEAP3 (138113173): metalloreductase STEAP3 [K10142; EC 1.16.1.-]
- COP1 (138113821): E3 ubiquitin-protein ligase RFWD2 [K10143; EC 2.3.2.27]
- RCHY1 (138109302): RING finger and CHY zinc finger domain-containing protein 1 [K10144; EC 2.3.2.27]
- CCNG1 (138118033): cyclin G1 [K10145]
- CCNG2 (138109281): cyclin G2 [K10146]
- PPM1D (138120551): protein phosphatase 1D [K10147; EC 3.1.3.16]
- TP73 (138121531): tumor protein p73 [K10148]
- CCND2 (138104231): G1/S-specific cyclin-D2 [K10151]
- CCND3 (138099039): G1/S-specific cyclin-D3 [K10152]
- RRM2B (138105376): ribonucleoside-diphosphate reductase subunit M2 [K10808; EC 1.17.4.1]
- RRM2 (138108643): ribonucleoside-diphosphate reductase subunit M2 [K10808; EC 1.17.4.1]
- THBS1 (138111597): thrombospondin 1 [K16857]
- GORAB (138114141): RAB6-interacting Golgin [K19748]
- SESN2 (138098170): sestrin 2 [K20394]
- CCNB2 (138116611): G2/mitotic-specific cyclin-B2 [K21770]
- SIVA1 (138111906): apoptosis regulatory protein Siva [K22744]
- AIFM2 (138112226): apoptosis-inducing factor 2 [K22745]

Name of this pathway: p53 signaling pathway - Aphelocoma coerulescens (scrub jay)
KEGG pathway acoe04115
Class: Cellular Processes > Cell growth and death

p53 activation is induced by a number of stress signals, including DNA damage, oxidative stress and activated oncogenes. The p53 protein is employed as a transcriptional activator of p53-regulated genes. This results in three major outputs; cell cycle arrest, cellular senescence or apoptosis. Other p53-regulated gene functions communicate with adjacent cells, repair the damaged DNA or set up positive and negative feedback loops that enhance or attenuate the functions of the p53 protein and integrate these stress responses with other signal transduction pathways.
